MapMan bin: Protein modification > S-glutathionylation and deglutathionylation
Species: Galdieria sulphuraria
Database: MapMan bin assignment (Mercator4 X4, Ensembl Plants 39)
Identifier: 18.12
Parent bin: Protein modification
Child terms with annotated genes: Protein modification > S-glutathionylation and deglutathionylation > glutathione S-transferase activities (3); Protein modification > S-glutathionylation and deglutathionylation > glutaredoxin (3)

Protein modification > S-glutathionylation and deglutathionylation > glutathione S-transferase activities (3):
Gasu_00240, Gasu_17300, Gasu_25430

Protein modification > S-glutathionylation and deglutathionylation > glutaredoxin (3):
Gasu_10930, Gasu_07540, Gasu_09200
